One subsystem of AGORA2 Paraprevotella xylaniphila YIT 11841, a genome-scale metabolic model of Paraprevotella xylaniphila YIT 11841, version 2.01: 8 reactions and 7 genes.
Reactions are grouped by the subsystem they have in other AGORA2 strains.

- Acetyl-CoA + L-glutamate → N-acetyl-L-glutamate(2-) + Coenzyme A + proton in the cytoplasm. N-acetylglutamate synthase (EC 2.3.1.1), encoded by 762982.3.737_3.peg.
- N(2)-acetyl-L-ornithine + Water ⇌ Acetate + Ornithine in the cytoplasm. Acetylornithine deacetylase, reversible (EC 3.5.1.14, 3.5.1.16), encoded by 762982.3.740_8.peg.
- L-citrulline + Water + 2 proton ⇌ Carbon dioxide + Ammonium + Ornithine in the cytoplasm. L Citrulline N5 carbamoyldihydrolase, encoded by g.3278.peg.1463.
- Carbamoyl phosphate + Ornithine ⇌ L-citrulline + proton + hydrogenphosphate in the cytoplasm. ornithine carbamoyltransferase (EC 2.1.3.3), encoded by 762982.3.744_22.peg.
- proton + Ornithine → Carbon dioxide + Putrescine in the cytoplasm. Ornithine Decarboxylase (EC 4.1.1.17), encoded by g.3278.peg.128.
- 2-acetamido-5-oxopentanoate + Nicotinamide adenine dinucleotide phosphate + hydrogenphosphate ⇌ N-acetyl-L-gamma-glutamyl phosphate(3-) + proton + Nicotinamide adenine dinucleotide phosphate - reduced in the cytoplasm. N-acetyl-g-glutamyl-phosphate reductase (EC 1.2.1.38), encoded by 762982.3.1644_5.peg.
- L-Glutamate 5-semialdehyde → 1-Pyrroline-5-carboxylate + Water + proton in the cytoplasm. L-Glutamate 5-Semialdehyde Dehydratase (Spontaneous), no gene assigned.
- 2-oxoglutaramate + Water → 2-Oxoglutarate + Ammonium in the cytoplasm. 2-Oxoglutaramate Amidohydrolase (EC 3.5.1.111, 3.5.1.3), encoded by g.3278.peg.2187.

Genes: 762982.3.737_3.peg, 762982.3.740_8.peg, 762982.3.1644_5.peg, g.3278.peg.1463, 762982.3.744_22.peg, g.3278.peg.128, g.3278.peg.2187

Subsystem: Urea cycle